# RNA biosynthesis > RNA polymerase III-dependent transcription > nascent RNA chaperone (LA)

Organism: Chenopodium quinoa
Source: MapMan bin assignment (MapMan store resource 546)

Genes assigned to this bin (2):
- aur62009326-ra
- aur62023013-ra

Identifier: 15.4.8
Parent bin: RNA biosynthesis > RNA polymerase III-dependent transcription
